# Terpenoid backbone biosynthesis - Nicotiana sylvestris (wood tobacco)
KEGG pathway nsy00900
Organism: Nicotiana sylvestris (wood tobacco) (Eukaryotes > Plants > Eudicots > Nightshade family)
The steps and any description are KEGG's general ones. This genome's genes are matched to them by orthology.
Class: Metabolism > Metabolism of terpenoids and polyketides

C5 isoprenoid biosynthesis, non-mevalonate pathway (module M00096, complete in this genome)
1. D-Glyceraldehyde 3-phosphate + Pyruvate <=> 1-Deoxy-D-xylulose 5-phosphate. Pyruvate + D-Glyceraldehyde 3-phosphate <=> 1-Deoxy-D-xylulose 5-phosphate + CO2 (R05636, EC 2.2.1.7). Catalysed by 1-deoxy-D-xylulose-5-phosphate synthase: 104219310, 104240771, 104245631.
2. 1-Deoxy-D-xylulose 5-phosphate => 2-C-Methyl-D-erythritol 4-phosphate. 2-C-Methyl-D-erythritol 4-phosphate + NADP+ <=> 1-Deoxy-D-xylulose 5-phosphate + NADPH + H+ (R05688, EC 1.1.1.267). Catalysed by 1-deoxy-D-xylulose-5-phosphate reductoisomerase: 104224492.
3. 2-C-Methyl-D-erythritol 4-phosphate => 4-(Cytidine 5'-diphospho)-2-C-methyl-D-erythritol. 2-C-Methyl-D-erythritol 4-phosphate + CTP <=> 4-(Cytidine 5'-diphospho)-2-C-methyl-D-erythritol + Diphosphate (R05633, EC 2.7.7.60). Catalysed by 2-C-methyl-D-erythritol 4-phosphate cytidylyltransferase: 104250071.
4. 4-(Cytidine 5'-diphospho)-2-C-methyl-D-erythritol => 2-Phospho-4-(cytidine 5'-diphospho)-2-C-methyl-D-erythritol. 4-(Cytidine 5'-diphospho)-2-C-methyl-D-erythritol + ATP <=> 2-Phospho-4-(cytidine 5'-diphospho)-2-C-methyl-D-erythritol + ADP (R05634, EC 2.7.1.148). Catalysed by 4-diphosphocytidyl-2-C-methyl-D-erythritol kinase: 104240575.
5. 2-Phospho-4-(cytidine 5'-diphospho)-2-C-methyl-D-erythritol => 2-C-Methyl-D-erythritol 2,4-cyclodiphosphate. 2-Phospho-4-(cytidine 5'-diphospho)-2-C-methyl-D-erythritol <=> 2-C-Methyl-D-erythritol 2,4-cyclodiphosphate + CMP (R05637, EC 4.6.1.12). Catalysed by 2-C-methyl-D-erythritol 2,4-cyclodiphosphate synthase: 104210807.
6. 2-C-Methyl-D-erythritol 2,4-cyclodiphosphate => 1-Hydroxy-2-methyl-2-butenyl 4-diphosphate. 2-C-Methyl-D-erythritol 2,4-cyclodiphosphate + 2 Reduced ferredoxin <=> 1-Hydroxy-2-methyl-2-butenyl 4-diphosphate + H2O + 2 Oxidized ferredoxin (R08689, EC 1.17.7.1). Catalysed by (E)-4-hydroxy-3-methylbut-2-enyl-diphosphate synthase: 104225827, 104243695. Alternatively: 1-Hydroxy-2-methyl-2-butenyl 4-diphosphate + H2O + Oxidized flavodoxin <=> 2-C-Methyl-D-erythritol 2,4-cyclodiphosphate + Reduced flavodoxin (R10859, EC 1.17.7.3). Catalysed by (E)-4-hydroxy-3-methylbut-2-enyl-diphosphate synthase: 104225827, 104243695.
7. 1-Hydroxy-2-methyl-2-butenyl 4-diphosphate => Isopentenyl diphosphate. 1-Hydroxy-2-methyl-2-butenyl 4-diphosphate + 2 Reduced ferredoxin + 2 H+ <=> Isopentenyl diphosphate + 2 Oxidized ferredoxin + H2O (R05884, EC 1.17.7.4). Catalysed by 4-hydroxy-3-methylbut-2-en-1-yl diphosphate reductase: 104248152.
8. Isopentenyl diphosphate <=> Dimethylallyl diphosphate (R01123, EC 5.3.3.2). Catalysed by isopentenyl-diphosphate Delta-isomerase: 104238542, 104249910.

C5 isoprenoid biosynthesis, mevalonate pathway (module M00095, complete in this genome)
1. Acetyl-CoA <=> Acetoacetyl-CoA. 2 Acetyl-CoA <=> CoA + Acetoacetyl-CoA (R00238, EC 2.3.1.9). Catalysed by acetyl-CoA C-acetyltransferase: 104212058, 104214082, 104235602.
2. Acetoacetyl-CoA + Acetyl-CoA => (S)-3-Hydroxy-3-methylglutaryl-CoA. (S)-3-Hydroxy-3-methylglutaryl-CoA + CoA <=> Acetyl-CoA + H2O + Acetoacetyl-CoA (R01978, EC 2.3.3.10). Catalysed by hydroxymethylglutaryl-CoA synthase: 104225983, 104246352, 104248444.
3. (S)-3-Hydroxy-3-methylglutaryl-CoA => (R)-Mevalonate. (R)-Mevalonate + CoA + 2 NADP+ <=> (S)-3-Hydroxy-3-methylglutaryl-CoA + 2 NADPH + 2 H+ (R02082, EC 1.1.1.34). Catalysed by hydroxymethylglutaryl-CoA reductase (NADPH): 104229786, HMGR (104230282), 104234010, 138886542.
4. (R)-Mevalonate => (R)-5-Phosphomevalonate. ATP + (R)-Mevalonate <=> ADP + (R)-5-Phosphomevalonate (R02245, EC 2.7.1.36). Catalysed by mevalonate kinase: 104220250, 104247011.
5. (R)-5-Phosphomevalonate => (R)-5-Diphosphomevalonate. ATP + (R)-5-Phosphomevalonate <=> ADP + (R)-5-Diphosphomevalonate (R03245, EC 2.7.4.2). Catalysed by phosphomevalonate kinase: 104216953, 104243678.
6. (R)-5-Diphosphomevalonate => Isopentenyl diphosphate. ATP + (R)-5-Diphosphomevalonate <=> ADP + Orthophosphate + Isopentenyl diphosphate + CO2 (R01121, EC 4.1.1.33). Catalysed by diphosphomevalonate decarboxylase: 104239765, 104241768.
7. Isopentenyl diphosphate <=> Dimethylallyl diphosphate. Reaction R01123 (104238542, 104249910), as in step 8 of module M00096.

C10-C20 isoprenoid biosynthesis, bacteria (module M00364, complete in this genome)
1. Dimethylallyl diphosphate + Isopentenyl diphosphate => Geranyl diphosphate. Dimethylallyl diphosphate + Isopentenyl diphosphate <=> Diphosphate + Geranyl diphosphate (R01658, EC 2.5.1.1). Catalysed by farnesyl diphosphate synthase: 104211738, 104216370; geranylgeranyl diphosphate synthase, type II: 104233145, 104233146, 104236520, 104241828, 104243293, 104244776; geranyl diphosphate synthase: 104240408.
2. Geranyl diphosphate + Isopentenyl diphosphate => trans,trans-Farnesyl diphosphate. Geranyl diphosphate + Isopentenyl diphosphate <=> Diphosphate + trans,trans-Farnesyl diphosphate (R02003, EC 2.5.1.10). Catalysed by farnesyl diphosphate synthase: 104211738, 104216370; geranylgeranyl diphosphate synthase, type II: 104233145, 104233146, 104236520, 104241828, 104243293, 104244776.
3. trans,trans-Farnesyl diphosphate + Isopentenyl diphosphate => Geranylgeranyl diphosphate. trans,trans-Farnesyl diphosphate + Isopentenyl diphosphate <=> Diphosphate + Geranylgeranyl diphosphate (R02061, EC 2.5.1.29). Catalysed by geranylgeranyl diphosphate synthase, type II: 104233145, 104233146, 104236520, 104241828, 104243293, 104244776.

Further reactions
  Isopentenyl phosphate => Isopentenyl diphosphate. ATP + Isopentenyl phosphate <=> ADP + Isopentenyl diphosphate (R10093, EC 2.7.4.26). Catalysed by isopentenyl phosphate kinase: 104225818.
  1-Hydroxy-2-methyl-2-butenyl 4-diphosphate => Dimethylallyl diphosphate. Dimethylallyl diphosphate + 2 Oxidized ferredoxin + H2O <=> 1-Hydroxy-2-methyl-2-butenyl 4-diphosphate + 2 Reduced ferredoxin + 2 H+ (R08210, EC 1.17.7.4). Catalysed by 4-hydroxy-3-methylbut-2-en-1-yl diphosphate reductase: 104248152.
  Geranyl diphosphate => all-trans-Nonaprenyl diphosphate. Geranyl diphosphate + 7 Isopentenyl diphosphate <=> all-trans-Nonaprenyl diphosphate + 7 Diphosphate (R09250, EC 2.5.1.84). Catalysed by all-trans-nonaprenyl-diphosphate synthase: 104243529.
  trans,trans-Farnesyl diphosphate => ditrans,polycis-Polyprenyl diphosphate. trans,trans-Farnesyl diphosphate + n Isopentenyl diphosphate <=> ditrans,polycis-Polyprenyl diphosphate + n Diphosphate (R05556, EC 2.5.1.87). Catalysed by ditrans,polycis-polyprenyl diphosphate synthase: 104215675, 104231116, 104233172, 104233187, 104236260, 104241819, 104249474.
  (2E,6E)-Farnesol => trans,trans-Farnesyl phosphate. (2E,6E)-Farnesol + CTP <=> trans,trans-Farnesyl phosphate + CDP (R09849, EC 2.7.1.216). Catalysed by farnesol kinase: 104237922.
  trans,trans-Farnesyl diphosphate => S-Farnesyl protein. trans,trans-Farnesyl diphosphate + Protein-cysteine <=> S-Farnesyl protein + Diphosphate (R09844, EC 2.5.1.58). Catalysed by protein farnesyltransferase subunit beta: 104210829; protein farnesyltransferase/geranylgeranyltransferase type-1 subunit alpha: 104230207.
  S-Farnesyl protein => Protein C-terminal S-farnesyl-L-cysteine. S-Farnesyl protein + H2O <=> Protein C-terminal S-farnesyl-L-cysteine + Peptide (R09845, EC 3.4.24.84). Catalysed by STE24 endopeptidase: 104214700, 104223807; intramembrane prenyl-peptidase: 104222669.
  Protein C-terminal S-farnesyl-L-cysteine => Protein C-terminal S-farnesyl-L-cysteine methyl ester. S-Adenosyl-L-methionine + Protein C-terminal S-farnesyl-L-cysteine <=> S-Adenosyl-L-homocysteine + Protein C-terminal S-farnesyl-L-cysteine methyl ester (R04496, EC 2.1.1.100). Catalysed by protein-S-isoprenylcysteine O-methyltransferase: 104239723.
  Protein C-terminal S-farnesyl-L-cysteine methyl ester => Protein C-terminal S-farnesyl-L-cysteine. Protein C-terminal S-farnesyl-L-cysteine + Methanol <=> Protein C-terminal S-farnesyl-L-cysteine methyl ester + H2O (R09846, EC 3.1.1.-). Catalysed by prenylcysteine alpha-carboxyl methylesterase: 104219985, 104224962.
  Farnesylcysteine => 2-trans,6-trans-Farnesal. Farnesylcysteine + Oxygen + H2O <=> 2-trans,6-trans-Farnesal + L-Cysteine + Hydrogen peroxide (R09562, EC 1.8.3.5, 1.8.3.6). Catalysed by prenylcysteine oxidase / farnesylcysteine lyase: 104243491.
  (2E,6E)-Farnesol <=> 2-trans,6-trans-Farnesal. (2E,6E)-Farnesol + NAD+ <=> 2-trans,6-trans-Farnesal + NADH + H+ (R10412, EC 1.1.1.354). Catalysed by NAD+-dependent farnesol dehydrogenase: 104212650, 104240936.
  Geranylgeranyl diphosphate => Phytyl diphosphate. Geranylgeranyl diphosphate + 3 H+ + 3 NADPH <=> Phytyl diphosphate + 3 NADP+ (R02063, EC 1.3.1.83). Catalysed by geranylgeranyl diphosphate/geranylgeranyl-bacteriochlorophyllide a reductase: 104227957, 104228313.
  Geranylgeranyl diphosphate => all-trans-Nonaprenyl diphosphate. Geranylgeranyl diphosphate + 5 Isopentenyl diphosphate <=> all-trans-Nonaprenyl diphosphate + 5 Diphosphate (R09251, EC 2.5.1.85). Catalysed by all-trans-nonaprenyl-diphosphate synthase: 104243529.

Modules complete in this genome
  C10-C20 isoprenoid biosynthesis, bacteria (M00364)
  C10-C20 isoprenoid biosynthesis, plants (M00366)
  C5 isoprenoid biosynthesis, mevalonate pathway (M00095)
  C5 isoprenoid biosynthesis, non-mevalonate pathway (M00096)
